MapMan bin: Multi-process regulation > calcium-dependent signalling
Species: Selaginella moellendorffii
Database: MapMan bin assignment (PLAZA 5.0)
Identifier: 27.7
Parent bin: Multi-process regulation
Child terms with annotated genes: Multi-process regulation > calcium-dependent signalling > calcium sensor (CaM) (3); Multi-process regulation > calcium-dependent signalling > calcium sensor (CML) (27); Multi-process regulation > calcium-dependent signalling > SnRK2-interacting calcium sensor activities (4); Multi-process regulation > calcium-dependent signalling > calcium sensor and kinase (CPK) (10); Multi-process regulation > calcium-dependent signalling > calcium sensor and kinase (CCaMK) (1); Multi-process regulation > calcium-dependent signalling > CBL-CIPK calcium sensor and kinase complex (9)

Multi-process regulation > calcium-dependent signalling > calcium sensor (CaM) (3):
- SMO271G0043
- SMO358G0483
- SMO169G0076

Multi-process regulation > calcium-dependent signalling > calcium sensor (CML) (27):
- SMO073G0001
- SMO111G0117
- SMO117G0116
- SMO118G0232
- SMO137G0341
- SMO146G0058
- SMO146G0326
- SMO147G0237
- SMO147G0275
- SMO165G0095
- SMO165G0170
- SMO169G0076
- SMO171G0115
- SMO174G0122
- SMO194G0029
- SMO196G0257
- SMO228G0175
- SMO232G0027
- SMO271G0043
- SMO272G0005
- SMO301G0027
- SMO329G0055
- SMO351G0656
- SMO356G0387
- SMO358G0483
- SMO361G0034
- SMO364G0105

Multi-process regulation > calcium-dependent signalling > SnRK2-interacting calcium sensor activities (4):
SMO137G0091, SMO169G0202, SMO259G0008, SMO353G0269

Multi-process regulation > calcium-dependent signalling > calcium sensor and kinase (CPK) (10):
SMO111G0117, SMO116G0195, SMO119G0432, SMO146G0326, SMO169G0142, SMO172G0017, SMO174G0193, SMO228G0175, SMO364G0105, SMO367G0852

Multi-process regulation > calcium-dependent signalling > calcium sensor and kinase (CCaMK) (1):
- SMO353G0224

Multi-process regulation > calcium-dependent signalling > CBL-CIPK calcium sensor and kinase complex (9):
- SMO118G0127
- SMO119G0091
- SMO119G0364
- SMO223G0012
- SMO307G0009
- SMO356G0076
- SMO358G0329
- SMO365G0012
- SMO365G0067
